Organism: Neodrepanis coruscans. Proteins placed by automatic annotation (unreviewed entries).

Other members. Genes: Gk (NEOCOR_R03528, A0A7L2RGL7)

Pathway: glycerol degradation via glycerol kinase pathway (polyol metabolism) in Neodrepanis coruscans.
